# Enzyme classification > EC_1 oxidoreductases > EC_1.10 oxidoreductase acting on diphenol or related substance as donor

Organism: Aquilegia oxysepala
Source: MapMan bin assignment (PLAZA 5.0)

Genes assigned to this bin (31):
Aqoxy5G01425, Aqoxy5G01424, Aqoxy5G04297, Aqoxy6G02443, Aqoxy1G00769, Aqoxy128s001, Aqoxy6G01139, Aqoxy6G00554, Aqoxy6G02403, Aqoxy5G01071, Aqoxy2G02382, Aqoxy2G02384, Aqoxy396s001, Aqoxy6G00901, Aqoxy1G00770, Aqoxy1G00768, Aqoxy7G00720, Aqoxy2G01652, Aqoxy1G01287, Aqoxy7G03001, Aqoxy1G02872, Aqoxy6G01857, Aqoxy1G03126, Aqoxy7G01004, Aqoxy6G02442,
Aqoxy4G01864, Aqoxy2G00785, Aqoxy2G02085, Aqoxy128s004, Aqoxy1G01098, Aqoxy3G00230

Identifier: 50.1.10
Parent bin: Enzyme classification > EC_1 oxidoreductases
